One subsystem of EMBL GEMs Bacillus psychrosaccharolyticus ATCC 23296, a genome-scale metabolic model of Bacillus psychrosaccharolyticus ATCC 23296: 27 reactions and 31 genes.
The model file names no subsystems; reactions are grouped by the subsystem or pathway that their identifiers have in BiGG, VMH, KEGG or MetaCyc, so a group may be only a fragment of its pathway.

1. Acetylornithine deacetylase, EC 3.5.1.16
   N2-Acetyl-L-ornithine + H2O -> Acetate + Ornithine  (cytosol)
   Genes: WP_040372513.1

2. Ornithine carbamoyltransferase, EC 2.1.3.3
   Carbamoyl phosphate + Ornithine <-> L-Citrulline + H+ + Phosphate  (cytosol)
   Genes: WP_040376053.1

3. Argininosuccinate synthase, EC 6.3.4.5
   L-Aspartate + ATP + L-Citrulline -> AMP + N(omega)-(L-Arginino)succinate + H+ + Diphosphate  (cytosol)

4. Argininosuccinate lyase, EC 4.3.2.1
   N(omega)-(L-Arginino)succinate <-> L-Arginine + Fumarate  (cytosol)
   Genes: WP_040373772.1 or WP_040376502.1

5. Arginine decarboxylase, EC 4.1.1.19
   L-Arginine + H+ -> Agmatine + CO2  (cytosol)
   Genes: WP_040374153.1

6. Agmatinase, EC 3.5.3.11
   Agmatine + H2O -> Putrescine + Urea  (cytosol)
   Genes: WP_040374763.1

7. Putrescine Transaminase, EC 2.6.1.82
   2-Oxoglutarate + Putrescine -> 4-Aminobutanal + L-Glutamate  (cytosol)

8. Aminobutyraldehyde dehydrogenase, EC 1.2.1.3
   4-Aminobutanal + H2O + NAD+ -> 4-Aminobutanoate + 2 H+ + NADH  (cytosol)
   Genes: WP_040373449.1 or WP_040374228.1 or WP_040376107.1

9. N-acetylglutamate synthase, EC 2.3.1.1
   Acetyl-CoA + L-Glutamate -> N-Acetyl-L-glutamate + CoA + H+  (cytosol)
   Genes: WP_040376124.1 or WP_051387717.1

10. Acetylglutamate kinase, EC 2.7.2.8
   N-Acetyl-L-glutamate + ATP -> N-Acetyl-L-glutamyl 5-phosphate + ADP  (cytosol)
   Genes: WP_040376049.1

11. N-acetyl-g-glutamyl-phosphate reductase, EC 1.2.1.38
   N-Acetyl-L-glutamate 5-semialdehyde + NADP+ + Phosphate <-> N-Acetyl-L-glutamyl 5-phosphate + H+ + NADPH  (cytosol)
   Genes: WP_040376048.1

12. Acetylornithine transaminase, EC 2.6.1.11
   N2-Acetyl-L-ornithine + 2-Oxoglutarate <-> N-Acetyl-L-glutamate 5-semialdehyde + L-Glutamate  (cytosol)
   Genes: WP_040376050.1

13. N-acetylornithine deacetylase
   N-Acetyl-L-glutamate 5-semialdehyde + H2O -> Acetate + L-Glutamate 5-semialdehyde  (cytosol)
   Genes: WP_040372513.1

14. L-glutamate 5-semialdehyde dehydratase (spontaneous)
   L-Glutamate 5-semialdehyde -> 1-Pyrroline-5-carboxylate + H+ + H2O  (cytosol)
   Genes: none (spontaneous)

15. 1-pyrroline-5-carboxylate dehydrogenase, EC 1.5.1.12
   1-Pyrroline-5-carboxylate + 2 H2O + NAD+ -> L-Glutamate + H+ + NADH  (cytosol)
   Genes: WP_040376553.1

16. Glutamate 5-kinase, EC 2.7.2.11
   ATP + L-Glutamate -> ADP + L-Glutamate 5-phosphate  (cytosol)
   Genes: WP_040374788.1

17. Glutamate-5-semialdehyde dehydrogenase, EC 1.2.1.41
   L-Glutamate 5-phosphate + H+ + NADPH -> L-Glutamate 5-semialdehyde + NADP+ + Phosphate  (cytosol)

18. Pyrroline-5-carboxylate reductase, EC 1.5.1.2
   1-Pyrroline-5-carboxylate + 2 H+ + NADPH -> NADP+ + L-Proline  (cytosol)
   Genes: WP_040372619.1 or WP_040373869.1 or WP_040375032.1

19. Pyrroline-5-carboxylate reductase(nadh), EC 1.5.99.8
   1-Pyrroline-5-carboxylate + 2 H+ + NADH -> NAD+ + L-Proline  (cytosol)
   Genes: WP_040372619.1

20. Spermidine synthase, EC 2.5.1.16
   S-Adenosylmethioninamine + Putrescine -> 5-Methylthioadenosine + H+ + Spermidine  (cytosol)
   Genes: WP_040374760.1

21. Methylthioadenosine nucleosidase, EC 3.2.2.9
   5-Methylthioadenosine + H2O -> 5-Methylthio-D-ribose + Adenine  (cytosol)
   Genes: WP_040373630.1

22. Ornithine transaminase, EC 2.6.1.13
   2-Oxoglutarate + Ornithine -> L-Glutamate + L-Glutamate 5-semialdehyde  (cytosol)
   Genes: WP_040376681.1

23. Adenosylmethionine decarboxylase, EC 4.1.1.50
   S-Adenosyl-L-methionine + H+ -> S-Adenosylmethioninamine + CO2  (cytosol)
   Genes: WP_040373414.1 or WP_040375596.1

24. Aminopeptidase (pro-gly)
   H2O + L-Prolinylglycine -> Glycine + L-Proline  (cytosol)
   Genes: WP_040374892.1

25. Carbamoyl-phosphate synthase (glutamine-hydrolysing), EC 6.3.5.5
   2 ATP + L-Glutamine + H2O + Bicarbonate -> 2 ADP + Carbamoyl phosphate + L-Glutamate + 2 H+ + Phosphate  (cytosol)
   Genes: (WP_040374012.1 and WP_040374013.1) or (WP_040376051.1 and WP_040376052.1)

26. Succinate-semialdehyde dehydrogenase (NAD), EC 1.2.1.24
   H2O + NAD+ + Succinic semialdehyde -> 2 H+ + NADH + Succinate  (cytosol)
   Genes: WP_040374407.1

27. Succinate-semialdehyde dehydrogenase (NADP), EC 1.2.1.79
   H2O + NADP+ + Succinic semialdehyde -> 2 H+ + NADPH + Succinate  (cytosol)
   Genes: WP_040374228.1 or WP_040374407.1 or WP_040374808.1

Genes: WP_040373449.1, WP_040374228.1, WP_040376107.1, WP_040376049.1, WP_040376124.1, WP_051387717.1, WP_040372513.1, WP_040376050.1, WP_040373414.1, WP_040375596.1, WP_040374763.1, WP_040376048.1, WP_040374892.1, WP_040374153.1, WP_040373772.1, WP_040376502.1, WP_040374012.1, WP_040374013.1, WP_040376051.1, WP_040376052.1, WP_040374788.1, WP_040373630.1, WP_040376053.1, WP_040376681.1, WP_040376553.1, WP_040372619.1, WP_040373869.1, WP_040375032.1, WP_040374760.1, WP_040374407.1, WP_040374808.1

Subsystem: Arginine and proline metabolism